Pyrimidine degradation in Sulfurifustis variabilis skN76

Genome GCF_002355415.1 (Gammaproteobacteria); 4 of 7 orthologous groups present.

- SsuD, Pyrimidine monooxygenase RutA (COG2141; EC 1.14.99.46): SVA_RS03125 (WP_197703344.1, 374 aa)
- RidA, Enamine deaminase RidA (COG0251; EC 3.5.99.10): SVA_RS00480 (WP_096457235.1, 127 aa), SVA_RS13945 (WP_197703218.1, 156 aa)
- YdfG, 3-hydroxy acid dehydrogenase (COG4221; 1.1.1.298;EC 1.1.1.381): SVA_RS08455 (WP_169924027.1, 241 aa)
- RutF, NADH-flavin reductase (COG1853; EC 1.5.1.42): SVA_RS12760 (WP_096461586.1, 186 aa)
Not found in this genome: PncA (COG1335), NfnB (COG0778), UraA (COG2233)
